A KEGG organism pathway
Organism: Pseudomonas atacamensis (Prokaryotes > Bacteria > other Gammaproteobacteria > Pseudomonas)
Genes are placed on KEGG's reference pathway by orthology. The organism may not use every step.
Only part of this genome's gene assignments is listed here.

[Reaction sequence 1]
Step 1: GTP => Formamidopyrimidine nucleoside triphosphate. GTP + H2O <=> Formamidopyrimidine nucleoside triphosphate (R00428, EC 3.5.4.16). Catalysed by GTP cyclohydrolase IA: folE (JWU58_13365), folE (JWU58_19080); GTP cyclohydrolase IB: JWU58_00840.
Step 2: Formamidopyrimidine nucleoside triphosphate => 2,5-Diaminopyrimidine nucleoside triphosphate. Formamidopyrimidine nucleoside triphosphate + H2O <=> 2,5-Diaminopyrimidine nucleoside triphosphate + Formate (R05046, EC 3.5.4.16). Catalysed by GTP cyclohydrolase IA: folE; GTP cyclohydrolase IB: JWU58_00840.
Step 3: 2,5-Diaminopyrimidine nucleoside triphosphate <=> 2,5-Diamino-6-(5'-triphosphoryl-3',4'-trihydroxy-2'-oxopentyl)-amino-4-oxopyrimidine (R05048, EC 3.5.4.16). Catalysed by GTP cyclohydrolase IA: folE; GTP cyclohydrolase IB: JWU58_00840.
Step 4: 2,5-Diamino-6-(5'-triphosphoryl-3',4'-trihydroxy-2'-oxopentyl)-amino-4-oxopyrimidine => 7,8-Dihydroneopterin 3'-triphosphate. 7,8-Dihydroneopterin 3'-triphosphate + H2O <=> 2,5-Diamino-6-(5'-triphosphoryl-3',4'-trihydroxy-2'-oxopentyl)-amino-4-oxopyrimidine (R04639, EC 3.5.4.16). Catalysed by GTP cyclohydrolase IA: folE; GTP cyclohydrolase IB: JWU58_00840.
Step 5: 7,8-Dihydroneopterin 3'-triphosphate => 6-Carboxy-5,6,7,8-tetrahydropterin. 7,8-Dihydroneopterin 3'-triphosphate + H2O <=> 6-Carboxy-5,6,7,8-tetrahydropterin + Acetaldehyde + Triphosphate (R09959, EC 4.1.2.50). Catalysed by 6-pyruvoyltetrahydropterin/6-carboxytetrahydropterin synthase: queD (JWU58_09845).
Step 6: 6-Carboxy-5,6,7,8-tetrahydropterin => 7-Carboxy-7-carbaguanine. 6-Carboxy-5,6,7,8-tetrahydropterin <=> 7-Carboxy-7-carbaguanine + Ammonia (R10002, EC 4.3.99.3). Catalysed by 7-carboxy-7-deazaguanine synthase: queE (JWU58_06980).
Step 7: 7-Carboxy-7-carbaguanine => 7-Cyano-7-carbaguanine. 2 ATP + Ammonia + 7-Carboxy-7-carbaguanine <=> 2 AMP + 2 Diphosphate + 7-Cyano-7-carbaguanine (R09978, EC 6.3.4.20). Catalysed by 7-cyano-7-deazaguanine synthase: queC (JWU58_06985).
Step 8: 7-Cyano-7-carbaguanine => 7-Aminomethyl-7-carbaguanine. 7-Aminomethyl-7-carbaguanine + 2 NADP+ <=> 7-Cyano-7-carbaguanine + 2 NADPH + 2 H+ (R07605, EC 1.7.1.13). Catalysed by 7-cyano-7-deazaguanine reductase: queF (JWU58_09550).

[Reaction sequence 2 (genes listed for only part of it)]
Step 1: GTP => Formamidopyrimidine nucleoside triphosphate. Reaction R00428 (folE, JWU58_00840), as in step 1 of reaction sequence 1.
Step 2: Formamidopyrimidine nucleoside triphosphate => 2,5-Diaminopyrimidine nucleoside triphosphate. Reaction R05046 (folE, JWU58_00840), as in step 2 of reaction sequence 1.
Step 3: 2,5-Diaminopyrimidine nucleoside triphosphate => 2,5-Diamino-6-(5'-triphosphoryl-3',4'-trihydroxy-2'-oxopentyl)-amino-4-oxopyrimidine. Reaction R05048 (folE, JWU58_00840), as in step 3 of reaction sequence 1.
Step 4: 2,5-Diamino-6-(5'-triphosphoryl-3',4'-trihydroxy-2'-oxopentyl)-amino-4-oxopyrimidine => 7,8-Dihydroneopterin 3'-triphosphate. Reaction R04639 (folE, JWU58_00840), as in step 4 of reaction sequence 1.
Step 5: 7,8-Dihydroneopterin 3'-triphosphate => Dihydroneopterin phosphate. Reaction R04638.
Step 6: Dihydroneopterin phosphate => 7,8-Dihydroneopterin. Reaction R04621.
  Alternative to steps 5-6: 7,8-Dihydroneopterin 3'-triphosphate => 7,8-Dihydroneopterin. 7,8-Dihydroneopterin 3'-triphosphate + 3 H2O <=> 7,8-Dihydroneopterin + 3 Orthophosphate (R04620, EC 3.1.3.1). Catalysed by alkaline phosphatase D: JWU58_23520, JWU58_25100.
Step 7: 7,8-Dihydroneopterin => 6-(Hydroxymethyl)-7,8-dihydropterin. 7,8-Dihydroneopterin <=> Glycolaldehyde + 6-(Hydroxymethyl)-7,8-dihydropterin (R03504, EC 4.1.2.25). Catalysed by 7,8-dihydroneopterin aldolase/epimerase/oxygenase: folB (JWU58_03290).
Step 8: 6-(Hydroxymethyl)-7,8-dihydropterin => 6-Hydroxymethyl-7,8-dihydropterin diphosphate. ATP + 6-(Hydroxymethyl)-7,8-dihydropterin <=> AMP + 6-Hydroxymethyl-7,8-dihydropterin diphosphate (R03503, EC 2.7.6.3). Catalysed by 2-amino-4-hydroxy-6-hydroxymethyldihydropteridine diphosphokinase: folK (JWU58_03295), folK (JWU58_04980).
Step 9: From the product of step 7: 6-(Hydroxymethyl)-7,8-dihydropterin => Dihydropteroate. 6-(Hydroxymethyl)-7,8-dihydropterin + 4-Aminobenzoate <=> Dihydropteroate + H2O (R03066, EC 2.5.1.15). Catalysed by dihydropteroate synthase: folP (JWU58_23655).
Step 10: From the product of step 8: 6-Hydroxymethyl-7,8-dihydropterin diphosphate => Dihydropteroate. 6-Hydroxymethyl-7,8-dihydropterin diphosphate + 4-Aminobenzoate <=> Diphosphate + Dihydropteroate (R03067, EC 2.5.1.15). Catalysed by dihydropteroate synthase: folP.
Step 11: Dihydropteroate => Dihydrofolate. ATP + Dihydropteroate + L-Glutamate <=> ADP + Orthophosphate + Dihydrofolate (R02237, EC 6.3.2.12, 6.3.2.17). Catalysed by dihydrofolate synthase / folylpolyglutamate synthase: folC (JWU58_17820).
Step 12: Dihydrofolate <=> Tetrahydrofolate. Tetrahydrofolate + NAD+ <=> Dihydrofolate + NADH + H+ (R00936, EC 1.5.1.3). Catalysed by dihydromonapterin reductase / dihydrofolate reductase: folM (JWU58_23050). Alternatively: Tetrahydrofolate + NADP+ <=> Dihydrofolate + NADPH + H+ (R00939, EC 1.5.1.3). Catalysed by dihydromonapterin reductase / dihydrofolate reductase: folM.

[Further reactions]
  GTP => 2,5-Diamino-6-(5-phospho-D-ribosylamino)pyrimidin-4(3H)-one. GTP + 4 H2O <=> Formate + 2,5-Diamino-6-(5-phospho-D-ribosylamino)pyrimidin-4(3H)-one + 2 Orthophosphate (R00425, EC 3.5.4.25). Catalysed by GTP cyclohydrolase II: ribA (JWU58_04010).
  7,8-Dihydroneopterin 3'-triphosphate => 6-Pyruvoyltetrahydropterin. 7,8-Dihydroneopterin 3'-triphosphate <=> 6-Pyruvoyltetrahydropterin + Triphosphate (R04286, EC 4.2.3.12). Catalysed by 6-pyruvoyltetrahydropterin/6-carboxytetrahydropterin synthase: queD.
  (8S)-3',8-Cyclo-7,8-dihydroguanosine 5'-triphosphate => Precursor Z. (8S)-3',8-Cyclo-7,8-dihydroguanosine 5'-triphosphate + H2O <=> Precursor Z + Diphosphate (R11372, EC 4.6.1.17). Catalysed by cyclic pyranopterin monophosphate synthase: moaC (JWU58_22730).
  Precursor Z => Molybdopterin. Precursor Z + 2 Thiocarboxy-[sulfur-carrier protein] <=> Molybdopterin + 2 Sulfur-carrier protein (R09395, EC 2.8.1.12). Catalysed by molybdopterin synthase catalytic subunit: moaE (JWU58_22720).
  Molybdopterin => Adenylated molybdopterin. ATP + Molybdopterin <=> Diphosphate + Adenylated molybdopterin (R09726, EC 2.7.7.75). Catalysed by molybdopterin adenylyltransferase: moaB (JWU58_09050).
  7,8-Dihydroneopterin 3'-triphosphate <=> 7,8-Dihydromonapterin 3'-triphosphate (R11082, EC 5.1.99.7). Catalysed by D-erythro-7,8-dihydroneopterin triphosphate epimerase: folX (JWU58_23055).
  7,8-Dihydroneopterin => 7,8-Dihydroxanthopterin. 7,8-Dihydroneopterin + Oxygen <=> 7,8-Dihydroxanthopterin + Formate + Glycolaldehyde (R11037, EC 1.13.11.81). Catalysed by 7,8-dihydroneopterin aldolase/epimerase/oxygenase: folB.
  7,8-Dihydroneopterin <=> 7,8-Dihydromonapterin (R11073, EC 5.1.99.8). Catalysed by 7,8-dihydroneopterin aldolase/epimerase/oxygenase: folB.
  7,8-Dihydromonapterin => 5,6,7,8-Tetrahydromonapterin. 5,6,7,8-Tetrahydromonapterin + NADP+ <=> 7,8-Dihydromonapterin + NADPH + H+ (R11019, EC 1.5.1.50). Catalysed by dihydromonapterin reductase / dihydrofolate reductase: folM.
  Tetrahydrofolate <=> THF-L-glutamate. ATP + Tetrahydrofolate + L-Glutamate <=> ADP + Orthophosphate + THF-L-glutamate (R00942, EC 6.3.2.17). Catalysed by dihydrofolate synthase / folylpolyglutamate synthase: folC.
  4a-Hydroxytetrahydrobiopterin => Dihydrobiopterin. 4a-Hydroxytetrahydrobiopterin <=> Dihydrobiopterin + H2O (R04734, EC 4.2.1.96). Catalysed by 4a-hydroxytetrahydrobiopterin dehydratase: JWU58_20145.
  Molybdoenzyme molybdenum cofactor => Guanylyl molybdenum cofactor. Molybdoenzyme molybdenum cofactor + GTP <=> Guanylyl molybdenum cofactor + Diphosphate (R11581, EC 2.7.7.77). Catalysed by molybdenum cofactor guanylyltransferase: mobA (JWU58_09045).
  Chorismate => 4-Amino-4-deoxychorismate. Chorismate + L-Glutamine <=> 4-Amino-4-deoxychorismate + L-Glutamate (R01716, EC 2.6.1.85). Catalysed by para-aminobenzoate synthetase component I: pabB (JWU58_18545).
  4-Amino-4-deoxychorismate => 4-Aminobenzoate. 4-Amino-4-deoxychorismate <=> 4-Aminobenzoate + Pyruvate (R05553, EC 4.1.3.38). Catalysed by 4-amino-4-deoxychorismate lyase: pabC (JWU58_08160).
  THF-polyglutamate <=> THF-polyglutamate. ATP + THF-polyglutamate(n) + L-Glutamate <=> ADP + Orthophosphate + THF-polyglutamate(n+1) (R04241, EC 6.3.2.17). Catalysed by dihydrofolate synthase / folylpolyglutamate synthase: folC.

This pathway is Folate biosynthesis - Pseudomonas atacamensis.
KEGG pathway pata00790
Class: Metabolism > Metabolism of cofactors and vitamins

[Modules complete in this genome]
  PreQ1 biosynthesis, GTP => 7-Aminomethyl-7-deazaguanine (M00988)
